Glycerol degradation via glycerol kinase pathway in Gordonia mangrovi

Class: Polyol metabolism. Proteins placed by automatic annotation (unreviewed entries).

Sub-pathway: sn-glycerol 3-phosphate from glycerol
Step 1 of 1: glycerol kinase (EC 2.7.1.30). Genes: glpK (GIY30_17315, A0A6L7GSV9)
  glycerol + ATP = sn-glycerol 3-phosphate + ADP + H(+) [RHEA:21644]
